Target: Gclm
Organism: Mus musculus (translated from human by orthology)
Evidence: text mining, prediction, high-throughput screens or automatic expansion of pathway diagrams; not curated as such by hand
Identifier: O09172
Protein name: Glutamate--cysteine ligase regulatory subunit

Text-mined or predicted regulation:
- Jun (Transcription factor Jun) induces transcription of Gclm [ExTRI, TFactS, TRRD, DoRothEA confidence D; PMID 16011481]
- Nkrf (NF-kappa-B-repressing factor) induces transcription of Gclm [ExTRI; PMID 12007577]
- Transcription factors without a cited paper, each regulates transcription of Gclm: Bach1, Cebpa, E2f4, Egr1, Esr1, Ets1, Fos, Foxp1, Tfap2c [PAZAR, DoRothEA confidence D]; Ctcf [ENCODE-proximal, HOCOMOCO, PAZAR, DoRothEA confidence C]; E2f1, Tp53 [RegNetwork, TRED, DoRothEA confidence D]; Esr2 [ReMap, DoRothEA confidence D]; Stat1 [HOCOMOCO, JASPAR, PAZAR, DoRothEA confidence C]